# Propanoate metabolism - Palleronia sp. LCG004
KEGG pathway plcg00640
Organism: Palleronia sp. LCG004 (Prokaryotes > Bacteria > Alphaproteobacteria > Palleronia)
The steps and any description are KEGG's general ones. This genome's genes are matched to them by orthology.
Class: Metabolism > Carbohydrate metabolism

[Propanoyl-CoA metabolism, propanoyl-CoA => succinyl-CoA (module M00741, complete in this genome)]
Step 1: Propanoyl-CoA => (S)-Methylmalonyl-CoA. ATP + Propanoyl-CoA + HCO3- <=> ADP + Orthophosphate + (S)-Methylmalonyl-CoA (R01859, EC 6.4.1.3). Catalysed by propionyl-CoA carboxylase alpha subunit: RVY76_09865; propionyl-CoA carboxylase beta subunit: RVY76_09895.
Step 2: (S)-Methylmalonyl-CoA <=> (R)-Methylmalonyl-CoA. (R)-Methylmalonyl-CoA <=> (S)-Methylmalonyl-CoA (R02765, EC 5.1.99.1). Catalysed by methylmalonyl-CoA/ethylmalonyl-CoA epimerase: mce (RVY76_06475).
Step 3: (R)-Methylmalonyl-CoA <=> Succinyl-CoA (R00833, EC 5.4.99.2). Catalysed by methylmalonyl-CoA mutase: scpA (RVY76_09855).

[Further reactions]
- Propenoyl-CoA <=> 3-Hydroxypropionyl-CoA. 3-Hydroxypropionyl-CoA <=> Propenoyl-CoA + H2O (R03045, EC 4.2.1.17). Catalysed by 3-hydroxyacyl-CoA dehydrogenase / enoyl-CoA hydratase / 3-hydroxybutyryl-CoA epimerase: RVY76_02050.
- 3-Oxopropanoate => Acetyl-CoA. 3-Oxopropanoate + CoA + NAD+ <=> Acetyl-CoA + CO2 + NADH + H+ (R00705, EC 1.2.1.18, 1.2.1.27). Catalysed by malonate-semialdehyde dehydrogenase (acetylating) / methylmalonate-semialdehyde dehydrogenase: RVY76_09150.
- 3-Oxopropanoate => Acetyl-CoA. 3-Oxopropanoate + CoA + NADP+ <=> Acetyl-CoA + CO2 + NADPH + H+ (R00706, EC 1.2.1.18). Catalysed by malonate-semialdehyde dehydrogenase (acetylating) / methylmalonate-semialdehyde dehydrogenase: RVY76_09150.
- (Z)-But-2-ene-1,2,3-tricarboxylate <=> (2S,3R)-3-Hydroxybutane-1,2,3-tricarboxylate. (2S,3R)-3-Hydroxybutane-1,2,3-tricarboxylate <=> (Z)-But-2-ene-1,2,3-tricarboxylate + H2O (R04425, EC 4.2.1.99). Catalysed by aconitate hydratase A / 2-methylisocitrate dehydratase: acnA (RVY76_07160).
- Propanoyl-CoA <=> Propionyladenylate. Propionyladenylate + CoA <=> AMP + Propanoyl-CoA (R00926, EC 6.2.1.1). Catalysed by acetyl-CoA synthetase: RVY76_05600, acs (RVY76_09445).
- Propionyladenylate <=> Propanoate. ATP + Propanoate <=> Diphosphate + Propionyladenylate (R01354, EC 6.2.1.1). Catalysed by acetyl-CoA synthetase: RVY76_05600, acs.
- Enzyme N6-(dihydrolipoyl)lysine => Enzyme N6-(lipoyl)lysine. Enzyme N6-(dihydrolipoyl)lysine + NAD+ <=> Enzyme N6-(lipoyl)lysine + NADH + H+ (R07618, EC 1.8.1.4). Catalysed by dihydrolipoyl dehydrogenase: lpdA (RVY76_03590), lpdA (RVY76_05640).
- Acetyl-CoA => Malonyl-CoA. ATP + Acetyl-CoA + HCO3- <=> ADP + Orthophosphate + Malonyl-CoA (R00742, EC 6.4.1.2). Catalysed by acetyl-CoA carboxylase, biotin carboxylase subunit: accC (RVY76_09470); acetyl-CoA carboxylase carboxyl transferase subunit alpha: RVY76_01430; acetyl-CoA carboxylase carboxyl transferase subunit beta: accD (RVY76_13565); acetyl-CoA carboxylase biotin carboxyl carrier protein: accB (RVY76_09465).
- (S)-Methylmalonate semialdehyde => Propanoyl-CoA. (S)-Methylmalonate semialdehyde + CoA + NAD+ <=> Propanoyl-CoA + CO2 + NADH + H+ (R00935, EC 1.2.1.27). Catalysed by malonate-semialdehyde dehydrogenase (acetylating) / methylmalonate-semialdehyde dehydrogenase: RVY76_09150.
- Succinate <=> Succinyl-CoA. ATP + Succinate + CoA <=> ADP + Orthophosphate + Succinyl-CoA (R00405, EC 6.2.1.5). Catalysed by succinyl-CoA synthetase alpha subunit: sucD (RVY76_03635); succinyl-CoA synthetase beta subunit: sucC (RVY76_03645).

[Modules complete in this genome]
- Propanoyl-CoA metabolism, propanoyl-CoA => succinyl-CoA (M00741)
